HSPG2
Organism: Macaca mulatta

Receptors in cell-cell communication lists:
COL13A1: listed by ConnectomeDB2025; inferred from the human pair; PMID 11956183
CSPG4: listed by ConnectomeDB2025; inferred from the human pair; PMID 29462330
DAG1: listed by ConnectomeDB2025; inferred from the human pair; PMID 25646087
ITGA2: listed by ConnectomeDB2025; inferred from the human pair; PMID 15240572, 24509440
ITGB1: listed by ConnectomeDB2025; inferred from the human pair; PMID 24509440, 9431988